chorismate biosynthesis I

Organism: Rhodobacter sphaeroides 2.4.1
Source: GCF_000012905Cyc 28.1 (computationally predicted pathway/genome database)

Reactions in order:
[3-dehydroquinate biosynthesis I]
1. phosphoenolpyruvate + D-erythrose 4-phosphate + H2O => 3-deoxy-D-arabino-heptulosonate 7-phosphate + phosphate (EC 2.5.1.54; DAHPSYN-RXN)
   enzyme: 3-deoxy-7-phosphoheptulonate synthase, encoded by RSP_2921
2. 3-deoxy-D-arabino-heptulosonate 7-phosphate => 3-dehydroquinate + phosphate (EC 4.2.3.4; 3-DEHYDROQUINATE-SYNTHASE-RXN)
   enzyme: 3-dehydroquinate synthase, encoded by aroB (RSP_2818)
[chorismate biosynthesis from 3-dehydroquinate]
3. 3-dehydroquinate => H2O + 3-dehydroshikimate (EC 4.2.1.10; 3-DEHYDROQUINATE-DEHYDRATASE-RXN)
   enzyme: 3-dehydroquinate dehydratase, encoded by aroQ (RSP_3376)
4. H+ + 3-dehydroshikimate + NADPH => shikimate + NADP+ (EC 1.1.1.25; SHIKIMATE-5-DEHYDROGENASE-RXN)
   enzyme: shikimate dehydrogenase, encoded by aroE (RSP_1234)
5. shikimate + ATP => H+ + shikimate 3-phosphate + ADP (EC 2.7.1.71; SHIKIMATE-KINASE-RXN)
   enzyme: shikimate kinase, encoded by aroK (RSP_2817)
6. shikimate 3-phosphate + phosphoenolpyruvate => 5-enolpyruvoyl-shikimate 3-phosphate + phosphate (EC 2.5.1.19; 2.5.1.19-RXN)
   enzyme: 3-phosphoshikimate 1-carboxyvinyltransferase, encoded by aroA (RSP_3592)
7. 5-enolpyruvoyl-shikimate 3-phosphate => phosphate + chorismate (EC 4.2.3.5; CHORISMATE-SYNTHASE-RXN)
   enzyme: chorismate synthase, encoded by aroC (RSP_1389)

Genes (7): RSP_2921, aroB, aroQ, aroE, aroK, aroA, aroC

Identifier: ARO-PWY
Synonyms: aromatic amino acid biosynthesis; shikimate pathway
Pathway class: Chorismate Biosynthesis
Sub-pathways: chorismate biosynthesis from 3-dehydroquinate; 3-dehydroquinate biosynthesis I
Linked pathways: D-erythrose 4-phosphate -> pentose phosphate pathway (non-oxidative branch)
Evidence: computational
